A KEGG organism pathway
Organism: Chromobacterium rhizoryzae (Prokaryotes > Bacteria > Betaproteobacteria > Chromobacterium)
Genes are placed on KEGG's reference pathway by orthology. The organism may not use every step.

Reactions:
Formamide => Ammonia. Formamide + H2O <=> Formate + Ammonia (R00524, EC 3.5.1.49). Catalysed by formamidase: D1345_07630.
L-Asparagine => L-Aspartate. L-Asparagine + H2O <=> L-Aspartate + Ammonia (R00485, EC 3.5.1.1). Catalysed by L-asparaginase: D1345_16035.
3-Cyano-L-alanine => gamma-Glutamyl-beta-cyanoalanine. 3-Cyano-L-alanine + L-Glutamate <=> gamma-Glutamyl-beta-cyanoalanine + H2O (R03970, EC 2.3.2.2). Catalysed by gamma-glutamyltranspeptidase / glutathione hydrolase: ggt (D1345_11310).
3-Aminopropiononitrile => gamma-Glutamyl-beta-aminopropiononitrile. 3-Aminopropiononitrile + L-Glutamate <=> gamma-Glutamyl-beta-aminopropiononitrile + H2O (R03971, EC 2.3.2.2). Catalysed by gamma-glutamyltranspeptidase / glutathione hydrolase: ggt.
Glycine <=> L-Serine. 5,10-Methylenetetrahydrofolate + Glycine + H2O <=> Tetrahydrofolate + L-Serine (R00945, EC 2.1.2.1). Catalysed by glycine hydroxymethyltransferase: D1345_17125.
Glycine => Hydrogen cyanide. Glycine + 2 Acceptor <=> Hydrogen cyanide + CO2 + 2 Reduced acceptor (R05704, EC 1.4.99.5). Catalysed by hydrogen cyanide synthase HcnA: D1345_05990; hydrogen cyanide synthase HcnB: D1345_05985; hydrogen cyanide synthase HcnC: D1345_05980.

This pathway is Cyanoamino acid metabolism - Chromobacterium rhizoryzae.
KEGG pathway crz00460
Class: Metabolism > Metabolism of other amino acids
